MapMan bin: Carbohydrate metabolism > nucleotide sugar biosynthesis > UDP-N-acetylglucosamine biosynthesis > de novo biosynthesis > glutamine:fructose-6-phosphate amidotransferase
Species: Fragaria vesca
Database: MapMan bin assignment (PLAZA 5.0)
Identifier: 3.13.9.1.1
Parent bin: Carbohydrate metabolism > nucleotide sugar biosynthesis > UDP-N-acetylglucosamine biosynthesis > de novo biosynthesis

Genes assigned to this bin (1):
- FvH4_6g00360
